Organism: Spirodela polyrhiza
Source: MapMan bin assignment (PLAZA 5.0)

Genes assigned to this bin (1):
- Spipo18G0007600

MapMan bin: Protein biosynthesis > translation initiation > Pre-Initiation Complex (PIC) module > eIF2 Met-tRNA binding factor activity > eIF2 Met-tRNA binding factor complex > component eIF2-alpha
Identifier: 17.4.1.2.1.1
Parent bin: Protein biosynthesis > translation initiation > Pre-Initiation Complex (PIC) module > eIF2 Met-tRNA binding factor activity > eIF2 Met-tRNA binding factor complex
